Glyoxylate cycle in Fusarium globosum

Class: Carbohydrate metabolism. Proteins placed by automatic annotation (unreviewed entries).

Sub-pathway: (S)-malate from isocitrate
Step 2 of 2: malate synthase (EC 2.3.3.9). Genes: FGLOB1_3006 (A0A8H5YQM4)
  glyoxylate + acetyl-CoA + H2O = (S)-malate + CoA + H(+) [RHEA:18181]
